# Ubiquinone and other terpenoid-quinone biosynthesis - Ferriphaselus amnicola
KEGG pathway fam00130
Organism: Ferriphaselus amnicola (Prokaryotes > Bacteria > Betaproteobacteria > Ferriphaselus)
The steps and any description are KEGG's general ones. This genome's genes are matched to them by orthology.
Only part of this genome's gene assignments is listed here.
Class: Metabolism > Metabolism of cofactors and vitamins

[Reactions]
- 2-Methoxy-6-all-trans-polyprenyl-1,4-benzoquinol => 5-Methoxy-2-methyl-3-(all-trans-polyprenyl)benzene-1,4-diol. S-Adenosyl-L-methionine + 2-Methoxy-6-all-trans-polyprenyl-1,4-benzoquinol <=> S-Adenosyl-L-homocysteine + 5-Methoxy-2-methyl-3-(all-trans-polyprenyl)benzene-1,4-diol (R09737, EC 2.1.1.201). Catalysed by demethylmenaquinone methyltransferase / 2-methoxy-6-polyprenyl-1,4-benzoquinol methylase: OYT1_ch2628.
- Demethylmenaquinol => Menaquinol. Demethylmenaquinol + S-Adenosyl-L-methionine <=> Menaquinol + S-Adenosyl-L-homocysteine (R09736, EC 2.1.1.163). Catalysed by demethylmenaquinone methyltransferase / 2-methoxy-6-polyprenyl-1,4-benzoquinol methylase: OYT1_ch2628.
- 2-Polyprenyl-6-methoxy-1,4-benzoquinone + S-Adenosyl-L-methionine <=> 2-Polyprenyl-3-methyl-6-methoxy-1,4-benzoquinone + S-Adenosyl-L-homocysteine (R08774). Catalysed by demethylmenaquinone methyltransferase / 2-methoxy-6-polyprenyl-1,4-benzoquinol methylase: OYT1_ch2628.

[Modules complete in this genome]
- Ubiquinone biosynthesis, prokaryotes, chorismate (+ polyprenyl-PP) => ubiquinol (M00117)
